Organism: Bos taurus

Inferred computationally, by protein orthology, from the curated human pathway; names of forms and residue numbers follow that pathway's proteins.

Steps in order:

Step 1. PRLR:JAK2 dimerizes
Equation: 2 PRLR:JAK2 -> PRLR:JAK2 dimer
Takes place in: plasma membrane
Where:
  PRLR:JAK2 = complex of JAK2, PRLR
  PRLR:JAK2 dimer = complex of 2 PRLR:JAK2
References, PMID: 16840534, 22649370, 20053995
Next: step 2

Step 2. Prolactin receptor ligands bind the prolactin receptor
Equation: PRLR:JAK2 dimer [plasma membrane] + Prolactin receptor ligands [extracellular region] -> PRLR ligands:PRLR:JAK2 dimer [plasma membrane]
Inhibited by: PRLR ligands:p-S349- PRLR:JAK2 dimer:SCF beta-TrCP complex [plasma membrane]
Where:
  Prolactin receptor ligands = any of PRL, Placental lactogen, GH1
  Placental lactogen = complex of 2 GH1, Zn2+
  PRLR ligands:PRLR:JAK2 dimer = complex of PRLR:JAK2 dimer, Prolactin receptor ligands
  PRLR ligands:p-S349- PRLR:JAK2 dimer:SCF beta-TrCP complex = complex of BTRC:CUL1:RBX1:SKP1, PRLR ligands:p-S349-PRLR:JAK2 dimer
  BTRC:CUL1:RBX1:SKP1 = complex of Ghost homologue of BTRC, SKP1, CUL1, A0A3Q1LNF8
  PRLR ligands:p-S349-PRLR:JAK2 dimer = complex of p(S349)-PRLR:JAK2 dimer, Prolactin receptor ligands
  p(S349)-PRLR:JAK2 dimer = complex of 2 p(S349)-PRLR:JAK2
  p(S349)-PRLR:JAK2 = complex of JAK2, phospho-PRLR
  phospho-PRLR: with O4'-phospho-L-tyrosine at 611
References, PMID: 16546209, 2270485
Next: step 3

Step 3. PRLR activation
Equation: PRLR ligands:PRLR:JAK2 dimer -> PRLR ligands:PRLR:JAK2 dimer
Takes place in: plasma membrane
References, PMID: 20053995
Next: step 4, step 8, step 7

Step 4. PRLR is phosphorylated at Ser-349
Equation: PRLR ligands:PRLR:JAK2 dimer [plasma membrane] + 2 ATP [cytosol] -> 2 ADP [cytosol] + PRLR ligands:p-S349-PRLR:JAK2 dimer [plasma membrane]
References, PMID: 15082796, 6275396, 16278670, 12403840, 6276249
Next: step 5

Step 5. PRLR binds SCF beta-TrCP complex
Equation: BTRC:CUL1:RBX1:SKP1 [cytosol] + PRLR ligands:p-S349-PRLR:JAK2 dimer [plasma membrane] -> PRLR ligands:p-S349- PRLR:JAK2 dimer:SCF beta-TrCP complex [plasma membrane]
References, PMID: 15082796, 16278670
Next: step 6

Step 6. Prolactin receptor is internalized
Equation: PRLR ligands:p-S349- PRLR:JAK2 dimer:SCF beta-TrCP complex [plasma membrane] -> BTRC:CUL1:RBX1:SKP1 [cytosol] + PRLR ligands:p-S349- PRLR:JAK2 dimer [endosome lumen]
Where:
  PRLR ligands:p-S349- PRLR:JAK2 dimer = complex of 2xp-S349-PRLR:2xJAK2, Prolactin receptor ligands
  2xp-S349-PRLR:2xJAK2 = complex of 2 p-S349-PRLR:JAK2, Prolactin receptor ligands
  p-S349-PRLR:JAK2 = complex of phospho-PRLR, JAK2
References, PMID: 18204982, 15082796, 6275396, 12403840, 6276249

Step 7. JAK2 phosphorylation
Equation: PRLR ligands:PRLR:JAK2 dimer [plasma membrane] + 4 ATP [cytosol] -> 4 ADP [cytosol] + PRLR ligands:Activated PRLR:p-Y1007-JAK2 dimer [plasma membrane]
Activators (+): PRLR ligands:Activated PRLR:JAK2 dimer:SH2B1 beta [plasma membrane]
Where:
  PRLR ligands:Activated PRLR:p-Y1007-JAK2 dimer = complex of Activated PRLR:p(Y1007)-JAK2 dimer, Prolactin receptor ligands
  Activated PRLR:p(Y1007)-JAK2 dimer = complex of 2 Activated PRLR:p(Y1007)-JAK2
  Activated PRLR:p(Y1007)-JAK2 = complex of p-Y1007-JAK2, PRLR
  p-Y1007-JAK2: with O4'-phospho-L-tyrosine at 1007
  PRLR ligands:Activated PRLR:JAK2 dimer:SH2B1 beta = complex of SH2B1-2, PRLR ligands:PRLR:JAK2 dimer
References, PMID: 11445442, 12456871, 7515493, 20304997, 15143188, 10828073, 7508935, 8007942, 12479803, 9111318, 8343952, 8188682, 20664532, 16174768

Step 8. SH2B binds JAK2
Equation: SH2B1-2 [cytosol] + PRLR ligands:PRLR:JAK2 dimer [plasma membrane] -> PRLR ligands:Activated PRLR:JAK2 dimer:SH2B1 beta [plasma membrane]
References, PMID: 19381268, 15767667

Participating genes (8): A0A3Q1LNF8, CUL1, GH1, JAK2, PRL, PRLR, SH2B1, SKP1

Pathway: Prolactin receptor signaling
Reactome R-BTA-1170546

Parent pathway: Cytokine Signaling in Immune system

References, PMID: 17550976, 11826263, 1935820, 10966654, 9009200, 8761011, 8969972, 8048164, 8737372, 10395643, 12588805, 8188682, 20053995, 10991949, 9626554, 19381268, 7515493, 16840534, 7508935, 10912517, 9312112, 7537736, 11356125, 11015620, 17297458